pyrimidine deoxyribonucleotides de novo biosynthesis I

Organism: Saccharomyces cerevisiae S288C
Source: YeastCyc 27.5
This pathway was predicted computationally in this organism.

Steps:
1. UDP + a reduced thioredoxin => dUDP + an oxidized thioredoxin + H2O (EC 1.17.4.1; UDPREDUCT-RXN)
   enzyme: UDP reductase, encoded by RNR2 (YJL026W) + RNR4 (YGR180C) + RNR1 (YER070W); evidence: experimental, PMID 10716984
2. dUDP + ATP => dUTP + ADP (EC 2.7.4.6; DUDPKIN-RXN)
   enzyme: dUDP kinase, encoded by YNK1 (YKL067W); Km dUDP 530 µM; evidence: experimental, PMID 1659321
3. H2O + dUTP => H+ + dUMP + diphosphate (EC 3.6.1.23, 3.6.1.9; DUTP-PYROP-RXN)
   enzyme: dUTP pyrophosphatase, encoded by DUT1 (YBR252W)
   enzyme: dUTP diphosphatase, encoded by NPP2 (YEL016C), NPP1 (YCR026C)
4. a 5,10-methylenetetrahydrofolate + dUMP => dTMP + a 7,8-dihydrofolate (EC 2.1.1.45; THYMIDYLATESYN-RXN)
   enzyme: thymidylate synthase, encoded by CDC21 (YOR074C)
5. dTMP + ATP => dTDP + ADP (EC 2.7.4.12, 2.7.4.13, 2.7.4.9; DTMPKI-RXN)
   enzyme: thymidylate kinase, encoded by CDC8 (YJR057W); evidence: experimental, PMID 6088527
6. dTDP + ATP => dTTP + ADP (EC 2.7.4.6; DTDPKIN-RXN)
   enzyme: dTDP kinase, encoded by YNK1 (YKL067W); Km dTDP 170 µM; evidence: experimental, PMID 1659321
7. H2O + CTP => H+ + phosphate + CDP (EC 3.6.1.15; RXN-12195)
   enzyme: nucleoside-triphosphatase, encoded by FAP7 (YDL166C)
8. CDP + a reduced thioredoxin => dCDP + an oxidized thioredoxin + H2O (EC 1.17.4.1; CDPREDUCT-RXN)
   enzyme: CDP reductase, encoded by RNR2 (YJL026W) + RNR4 (YGR180C) + RNR1 (YER070W); evidence: experimental, PMID 10716984
9. dCDP + ATP => dCTP + ADP (EC 2.7.4.6; DCDPKIN-RXN)
   enzyme: dCDP kinase, encoded by YNK1 (YKL067W); Km dCDP 500 µM; evidence: experimental, PMID 1659321

Genes (14): RNR2, RNR4, RNR1, YNK1, DUT1, NPP2, NPP1, CDC21, CDC8, FAP7, YND1, TRX3, TRX1, TRX2

Identifier: PWY-7184
Pathway class: Metabolic Clusters; Pyrimidine Deoxyribonucleotide De Novo Biosynthesis
Evidence: computational
